Clusters of the STRING functional association network
Organism: Escherichia coli CFT073

Mixed, incl. Proline metabolic process, and Oxidoreductase activity, acting on the CH-NH2 group of donors: proB, proA, proC, ybaS, ybaT, putA, putP, yneH, gdhA, gcvP, gcvH, gcvT, gltB, gltD, glnA
Oxidoreductase activity, acting on the CH-NH2 group of donors, and Glutaminase: ybaS, ybaT, yneH, gdhA, gcvP, gcvH, gcvT, gltB, gltD, glnA
Oxidoreductase activity, acting on the CH-NH2 group of donors, NAD or NADP as acceptor, and Glutaminase: yneH, gdhA, gltB, gltD, glnA
Proline metabolic process: proB, proA, proC, putA, putP
Cyclophilin-like domain superfamily, and MutM-like, N-terminal: ybgI, ybgJ, ybgK, ybgL, nei
Mixed, incl. Glutamate decarboxylase, and HNS-dependent expression A/B: xasA, gadB, slp, yhiF, yhiD, hdeB, hdeA, hdeD, yhiE, yhiW, yhiX, gadA
Mixed, incl. Glutamate decarboxylase, and HNS-dependent expression A/B: xasA, gadB, hdeB, hdeA, hdeD, yhiE, gadA
Mixed, incl. Riboflavin metabolism, and Queuosine biosynthesis: ribF, yacE, panD, panC, panB, folK, yaeR, mesJ, phoA, yajB, queA, tgt, yajI, ybaD, ribD, ribH, apbA, ybaX, ribA, ribE, yeaZ, folE, folX, yfhC, acpS, ygcM, ygcF, yqcD, ribB, ygiG, ygjD, folP, yrdC, yhhQ, c4265, kdtB, dfp, yigB, ubiB, birA, coaA, aphA, yjeS, yjeE
Riboflavin metabolism, and Queuosine biosynthesis: ribF, folK, phoA, queA, tgt, yajI, ybaD, ribD, ribH, ybaX, ribA, ribE, folE, folX, ygcM, ygcF, yqcD, ribB, ygiG, folP, yhhQ, c4265, yigB, ubiB, aphA, yjeS
Queuosine biosynthesis, and Tetrahydrofolate biosynthetic process: folK, phoA, queA, tgt, ybaX, folE, folX, ygcM, ygcF, yqcD, ygiG, folP, yjeS
Tetrahydrofolate biosynthetic process, and Dihydroneopterin aldolase: folK, phoA, folE, folX, ygcM, ygiG, folP
Queuosine biosynthesis: queA, tgt, ybaX, ygcF, yqcD, yjeS
Riboflavin metabolism: ribF, yajI, ybaD, ribD, ribH, ribA, ribE, ribB, yigB, ubiB, aphA
Riboflavin metabolic process: ribD, ribH, ribA, ribE, ribB
Pantothenate and CoA biosynthesis, and tRNA threonylcarbamoyladenosine modification: yacE, panD, panC, panB, yaeR, mesJ, yajB, apbA, yeaZ, yfhC, acpS, ygjD, yrdC, kdtB, dfp, birA, coaA, yjeE
Coenzyme A metabolic process, and 4-phosphopantetheinyl transferase superfamily: yacE, yajB, acpS, kdtB, dfp, coaA
tRNA threonylcarbamoyladenosine modification, and PP-loop family: yaeR, mesJ, yeaZ, yfhC, ygjD, yrdC, birA, yjeE
Nicotinate and nicotinamide metabolism: nadC, ybeN, nadA, pnuC, pncB, cobB, pntB, pntA, nadE, ydjB, nadB, yfjB, ygaD, udhA, yjaD, nadR
NAD(P)+ transhydrogenase activity, and Nicotinamide nucleotide biosynthetic process: cobB, pntB, pntA, nadE, yfjB, udhA, nadR
NAD biosynthetic process: nadC, nadA, pncB, ydjB, nadB
Isoprene biosynthesis, and RNA polymerase sigma-70: lytB, dxs, ispA, ispE, gcpE, c3306, c3307, nlpD, pcm, surE, ygbB, ygbP, ygbE, idi
Isopentenyl diphosphate metabolic process: lytB, ispE, gcpE, ygbB, ygbP
RNA polymerase sigma-70, and Peptidase family M23: c3306, c3307, nlpD, pcm, surE
Mixed, incl. NUDIX hydrolase domain, and Band 7 domain: ycfC, nudJ, rluE, c1515, ycgL, btuR, yciK, sohB, c1738, c2666, yohC, yfaO, cysZ, yffH, yffG, yqcA, yqcB, yqcC, c3517, yqiB, yqiE, yrfE, yjaE, yjeF, hflX, hflK, hflC, yjeT
Mixed, incl. NUDIX hydrolase domain, and Band 7 domain: ycfC, nudJ, rluE, c1515, ycgL, yfaO, cysZ, yffH, yffG, c3517, yqiE, yrfE, yjeF, hflX, hflK, hflC, yjeT
Mixed, incl. Band 7 domain, and NUDIX hydrolase, conserved site: ycfC, ycgL, cysZ, c3517, yqiE, yrfE, yjeF, hflX, hflK, hflC, yjeT
Mixed, incl. Carbohydrate kinase, and Nucleoside diphosphate pyrophosphatase: ycfC, ycgL, cysZ, yqiE, yrfE, yjeF
Band 7 domain, and EF-G domain III/V-like: c3517, hflX, hflK, hflC, yjeT
Mixed, incl. NUDIX hydrolase, and Nucleoside diphosphate pyrophosphatase: nudJ, rluE, c1515, yfaO, yffH, yffG
Mixed, incl. cob(I)yrinic acid a,c-diamide adenosyltransferase activity, and Peptidase S49: btuR, yciK, sohB, c1738, c2666, yohC, yqiB, yjaE
Mixed, incl. Iron-sulfur cluster assembly, and Redox-active center: yabH, yadR, yajK, bolA, ybaR, dsbG, ahpC, ahpF, grxA, trxB, dsbB, tpx, ycjG, sodC, ydhD, sodB, ynhA, sufS, ynhC, ynhD, ynhE, ydiC, katE, mrp, bcp, yfhJ, fdx, hscA, yfhE, yfhF, c3054, iscU, yfhO, yfhP, yfiF, trxC, yfiP, yfiM, c3381, ygdK, ygdL, dsbC, yrbA, c3949, yhgI, yhhP, trxA, cyaY, dsbA, sodA, katG, dsbD, yjjY, lasT
Mixed, incl. Iron-sulfur cluster assembly, and BolA protein: yabH, yadR, yajK, bolA, grxA, ydhD, ynhA, sufS, ynhC, ynhD, ynhE, ydiC, yfhJ, fdx, hscA, yfhE, yfhF, iscU, yfhO, yfhP, c3381, ygdK, ygdL, yrbA, c3949, yhgI, yhhP, cyaY
Iron-sulfur cluster assembly, and tRNA thio-modification: yabH, yadR, yajK, ynhA, sufS, ynhC, ynhD, ynhE, ydiC, yfhJ, fdx, hscA, yfhE, yfhF, iscU, yfhO, yfhP, c3381, ygdK, ygdL, yhgI, yhhP, cyaY
Iron-sulfur cluster assembly, and TerB-like: yabH, yadR, yfhJ, fdx, hscA, yfhE, yfhF, iscU, yfhP, yhgI, cyaY
Iron-sulfur cluster assembly: yfhJ, fdx, hscA, yfhE, iscU
Mixed, incl. SUF system FeS cluster assembly, SufBD, and Cysteine desulfurase, SufS: ynhA, sufS, ynhC, ynhD, ynhE, ydiC
BolA protein, and Glutaredoxin: bolA, grxA, ydhD, yrbA, c3949
Redox-active center, and Reactive oxygen species metabolic process: ybaR, dsbG, ahpC, ahpF, trxB, dsbB, tpx, ycjG, sodC, sodB, katE, mrp, bcp, yfiF, trxC, yfiP, yfiM, dsbC, trxA, dsbA, sodA, katG, dsbD, yjjY, lasT
Redox-active center, and Reactive oxygen species metabolic process: ybaR, dsbG, ahpC, ahpF, trxB, dsbB, tpx, ycjG, sodC, sodB, katE, mrp, bcp, dsbC, trxA, dsbA, sodA, katG, dsbD
Reactive oxygen species metabolic process, and Antioxidant: ybaR, ahpC, ahpF, tpx, ycjG, sodC, sodB, katE, sodA, katG
